Organism: Rhadina sibilatrix. Proteins placed by automatic annotation (unreviewed entries).

Member: sphingomyelin phosphodiesterase (EC 3.1.4.12). Genes: Smpd3 (RHASIB_R09148, A0A7L2MK04)
  a sphingomyelin + H2O = phosphocholine + an N-acylsphing-4-enine + H(+) [RHEA:19253]
  an N-(acyl)-sphingosylphosphocholine + H2O = an N-acyl-sphingoid base + phosphocholine + H(+) [RHEA:45300]
  1-O-octadecyl-sn-glycero-3-phosphocholine + H2O = 1-O-octadecyl-sn-glycerol + phosphocholine + H(+) [RHEA:39923]
  a sphingosylphosphocholine + H2O = a sphingoid base + phosphocholine + H(+) [RHEA:45296]
  1-hexadecanoyl-sn-glycero-3-phosphocholine + H2O = 1-hexadecanoyl-sn-glycerol + phosphocholine + H(+) [RHEA:41119]
  N-(hexadecanoyl)-sphing-4-enine-1-phosphocholine + H2O = N-hexadecanoylsphing-4-enine + phosphocholine + H(+) [RHEA:45644]
  N-(15Z-tetracosenoyl)sphing-4-enine-1-phosphocholine + H2O = N-(15Z-tetracosenoyl)-sphing-4-enine + phosphocholine + H(+) [RHEA:45320]
  N-(tetracosanoyl)-sphing-4-enine-1-phosphocholine + H2O = N-tetracosanoyl-sphing-4-enine + phosphocholine + H(+) [RHEA:45324]
Member: ceramidase (EC 3.5.1.23). Genes: Acer2 (RHASIB_R01099, A0A7L2MJP4), Acer1 (RHASIB_R12621, A0A7L2MZC4), Acer3 (RHASIB_R00548, A0A7L2N4V9)
  an N-acylsphing-4-enine + H2O = sphing-4-enine + a fatty acid [RHEA:20856]
  N-(9Z-octadecenoyl)-sphing-4-enine + H2O = sphing-4-enine + (9Z)-octadecenoate [RHEA:41299]
  an N-acylsphinganine + H2O = sphinganine + a fatty acid [RHEA:33551]
Member. Genes: Cers5 (RHASIB_R03416, A0A7L2MCE9), Cers3 (RHASIB_R09688, A0A7L2MK69), Cers4 (RHASIB_R13981, A0A7L2N1D7), Cers2 (RHASIB_R07410, A0A7L2N431), Cers6 (RHASIB_R11634, A0A7L2ND04)
  sphinganine + octadecanoyl-CoA = N-(octadecanoyl)-sphinganine + CoA + H(+) [RHEA:36547]
Member. Genes: Ugcg (RHASIB_R05636, A0A7L2MUH3)
  N-(9Z-octadecenoyl)-sphing-4-enine + UDP-alpha-D-xylose = beta-D-xylosyl-(1<->1')-N-(9Z-octadecenoyl)-sphing-4-enine + UDP + H(+) [RHEA:70247]
  UDP-alpha-D-xylose + an N-acylsphing-4-enine = a beta-D-xylosyl-(1<->1')-N-acylsphing-4-enine + UDP + H(+) [RHEA:70243]
Other members. Genes: Sptssb_0 (RHASIB_R12847, A0A7L2MZ59), Sptssb_1 (RHASIB_R09770, A0A7L2N2E7)

Pathway: sphingolipid metabolism (lipid metabolism) in Rhadina sibilatrix.
